A KEGG organism pathway
Organism: Bacillus paralicheniformis (Prokaryotes > Bacteria > Bacilli > Bacillus)
The steps and any description are KEGG's general ones. This genome's genes are matched to them by orthology.

Reaction sequence 1
1. alpha-D-Glucose => alpha-D-Glucose 6-phosphate. ATP + alpha-D-Glucose <=> ADP + alpha-D-Glucose 6-phosphate (R01786, EC 2.7.1.2). Catalysed by glucokinase: glcK (BaLi_c27420).
2. alpha-D-Glucose 6-phosphate <=> D-Fructose 6-phosphate (R13199, EC 5.3.1.9). Catalysed by glucose-6-phosphate isomerase: pgi (BaLi_c33940).
3. D-Fructose 6-phosphate => D-Fructose 1,6-bisphosphate. ATP + D-Fructose 6-phosphate <=> ADP + D-Fructose 1,6-bisphosphate (R00756, EC 2.7.1.11). Catalysed by 6-phosphofructokinase 1: pfkA (BaLi_c31490).
4. D-Fructose 1,6-bisphosphate <=> Glycerone phosphate + D-Glyceraldehyde 3-phosphate (R01068, EC 4.1.2.13). Catalysed by fructose-bisphosphate aldolase, class II: fbaA (BaLi_c39760).
5. Glycerone phosphate <=> D-Glyceraldehyde 3-phosphate. D-Glyceraldehyde 3-phosphate <=> Glycerone phosphate (R01015, EC 5.3.1.1). Catalysed by triosephosphate isomerase (TIM): tpiA (BaLi_c36700).
6. D-Glyceraldehyde 3-phosphate <=> 3-Phospho-D-glyceroyl phosphate. D-Glyceraldehyde 3-phosphate + Orthophosphate + NAD+ <=> 3-Phospho-D-glyceroyl phosphate + NADH + H+ (R01061, EC 1.2.1.12, 1.2.1.59). Catalysed by glyceraldehyde 3-phosphate dehydrogenase (phosphorylating): gapA (BaLi_c36720); glyceraldehyde-3-phosphate dehydrogenase (NAD(P)+) (phosphorylating): gapB (BaLi_c31320). Alternatively: D-Glyceraldehyde 3-phosphate + Orthophosphate + NADP+ <=> 3-Phospho-D-glyceroyl phosphate + NADPH + H+ (R01063, EC 1.2.1.59). Catalysed by glyceraldehyde-3-phosphate dehydrogenase (NAD(P)+) (phosphorylating): gapB.
7. 3-Phospho-D-glyceroyl phosphate <=> 3-Phospho-D-glycerate. ATP + 3-Phospho-D-glycerate <=> ADP + 3-Phospho-D-glyceroyl phosphate (R01512, EC 2.7.2.3). Catalysed by phosphoglycerate kinase: pgk (BaLi_c36710).
8. 3-Phospho-D-glycerate <=> 2-Phospho-D-glycerate. 2-Phospho-D-glycerate <=> 3-Phospho-D-glycerate (R01518, EC 5.4.2.12). Catalysed by 2,3-bisphosphoglycerate-independent phosphoglycerate mutase: pgm (BaLi_c36690).
9. 2-Phospho-D-glycerate <=> Phosphoenolpyruvate. 2-Phospho-D-glycerate <=> Phosphoenolpyruvate + H2O (R00658, EC 4.2.1.11). Catalysed by enolase 1/2/3: eno (BaLi_c36680).
10. Phosphoenolpyruvate => Pyruvate. ATP + Pyruvate <=> ADP + Phosphoenolpyruvate (R00200, EC 2.7.1.40). Catalysed by pyruvate kinase: pyk (BaLi_c31480).

Reaction sequence 2
1. Oxaloacetate => Phosphoenolpyruvate. ATP + Oxaloacetate <=> ADP + Phosphoenolpyruvate + CO2 (R00341, EC 4.1.1.49). Catalysed by phosphoenolpyruvate carboxykinase (ATP): pckA (BaLi_c32680).
2. Phosphoenolpyruvate <=> 2-Phospho-D-glycerate. Reaction R00658 (eno), as in step 9 of reaction sequence 1.
3. 2-Phospho-D-glycerate <=> 3-Phospho-D-glycerate. Reaction R01518 (pgm), as in step 8 of reaction sequence 1.
4. 3-Phospho-D-glycerate <=> 3-Phospho-D-glyceroyl phosphate. Reaction R01512 (pgk), as in step 7 of reaction sequence 1.
5. 3-Phospho-D-glyceroyl phosphate <=> D-Glyceraldehyde 3-phosphate. Reaction R01061 (gapA, gapB), as in step 6 of reaction sequence 1. Alternatively: Reaction R01063 (gapB), as in step 6 of reaction sequence 1.
6. D-Glyceraldehyde 3-phosphate <=> Glycerone phosphate. Reaction R01015 (tpiA), as in step 5 of reaction sequence 1.
7. Glycerone phosphate + D-Glyceraldehyde 3-phosphate <=> D-Fructose 1,6-bisphosphate. Reaction R01068 (fbaA), as in step 4 of reaction sequence 1.
8. D-Fructose 1,6-bisphosphate => D-Fructose 6-phosphate. D-Fructose 1,6-bisphosphate + H2O <=> D-Fructose 6-phosphate + Orthophosphate (R00762, EC 3.1.3.11). Catalysed by fructose-1,6-bisphosphatase II: glpX (BaLi_c39730); fructose-1,6-bisphosphatase III: fbp (BaLi_c42920).

Reaction sequence 3
1. Pyruvate + Thiamin diphosphate => 2-(alpha-Hydroxyethyl)thiamine diphosphate. Pyruvate + Thiamin diphosphate <=> 2-(alpha-Hydroxyethyl)thiamine diphosphate + CO2 (R00014, EC 1.2.4.1). Catalysed by pyruvate dehydrogenase E1 component subunit alpha: pdhA (BaLi_c17090); pyruvate dehydrogenase E1 component subunit beta: pdhB (BaLi_c17100).
2. 2-(alpha-Hydroxyethyl)thiamine diphosphate + Enzyme N6-(lipoyl)lysine <=> [Dihydrolipoyllysine-residue acetyltransferase] S-acetyldihydrolipoyllysine + Thiamin diphosphate (R03270, EC 1.2.4.1). Catalysed by pyruvate dehydrogenase E1 component subunit alpha: pdhA; pyruvate dehydrogenase E1 component subunit beta: pdhB.
3. [Dihydrolipoyllysine-residue acetyltransferase] S-acetyldihydrolipoyllysine <=> Acetyl-CoA + Enzyme N6-(dihydrolipoyl)lysine. Acetyl-CoA + Enzyme N6-(dihydrolipoyl)lysine <=> CoA + [Dihydrolipoyllysine-residue acetyltransferase] S-acetyldihydrolipoyllysine (R02569, EC 2.3.1.12). Catalysed by pyruvate dehydrogenase E2 component (dihydrolipoyllysine-residue acetyltransferase): acoC (BaLi_c09550), pdhC (BaLi_c17110).
- Alternative to steps 1-3: Pyruvate => Acetyl-CoA. Pyruvate + CoA + NAD+ <=> Acetyl-CoA + CO2 + NADH + H+ (R00209, EC 1.2.1.104). Catalysed by pyruvate dehydrogenase E1 component subunit alpha: pdhA; pyruvate dehydrogenase E1 component subunit beta: pdhB; dihydrolipoyl dehydrogenase: acoL (BaLi_c09560), pdhD (BaLi_c17120), lpdV (BaLi_c26670); pyruvate dehydrogenase E2 component (dihydrolipoyllysine-residue acetyltransferase): acoC, pdhC.
4. Enzyme N6-(dihydrolipoyl)lysine <=> Enzyme N6-(lipoyl)lysine. Enzyme N6-(dihydrolipoyl)lysine + NAD+ <=> Enzyme N6-(lipoyl)lysine + NADH + H+ (R07618, EC 1.8.1.4). Catalysed by dihydrolipoyl dehydrogenase: acoL, pdhD, lpdV.

Further reactions
- alpha-D-Glucose <=> beta-D-Glucose (R01602, EC 5.1.3.3). Catalysed by aldose 1-epimerase: yoxA (BaLi_c11540).
- beta-D-Glucose => beta-D-Glucose 6-phosphate. ATP + beta-D-Glucose <=> ADP + beta-D-Glucose 6-phosphate (R01600, EC 2.7.1.2). Catalysed by glucokinase: glcK.
- alpha-D-Glucose 6-phosphate <=> beta-D-Glucose 6-phosphate (R02739, EC 5.3.1.9). Catalysed by glucose-6-phosphate isomerase: pgi.
- alpha-D-Glucose 6-phosphate <=> beta-D-Fructose 6-phosphate (R02740, EC 5.3.1.9). Catalysed by glucose-6-phosphate isomerase: pgi.
- Acetate => Acetyl-CoA. ATP + Acetate + CoA <=> AMP + Diphosphate + Acetyl-CoA (R00235, EC 6.2.1.1). Catalysed by acetyl-CoA synthetase: acsA1 (BaLi_c22090), ytcI (BaLi_c31760), acsA2 (BaLi_c31890).
- Acetaldehyde <=> Acetate. Acetaldehyde + NAD+ + H2O <=> Acetate + NADH + H+ (R00710, EC 1.2.1.3). Catalysed by aldehyde dehydrogenase (NAD+): dhaS (BaLi_c23350), ywdH (BaLi_c40250).
- (S)-Lactate <=> Pyruvate. (S)-Lactate + NAD+ <=> Pyruvate + NADH + H+ (R00703, EC 1.1.1.27). Catalysed by L-lactate dehydrogenase: ldh (BaLi_c03820).
- Ethanol <=> Acetaldehyde. Ethanol + NADP+ <=> Acetaldehyde + NADPH + H+ (R00746, EC 1.1.1.2). Catalysed by alcohol dehydrogenase (NADP+): adhA (BaLi_c21630).
- Ethanol <=> Acetaldehyde. Ethanol + NAD+ <=> Acetaldehyde + NADH + H+ (R00754, EC 1.1.1.1). Catalysed by S-(hydroxymethyl)glutathione dehydrogenase / alcohol dehydrogenase: adhB (BaLi_c38430); acetaldehyde dehydrogenase / alcohol dehydrogenase: BaLi_c42840.
- D-Glucose 1-phosphate <=> alpha-D-Glucose 6-phosphate (R00959, EC 5.4.2.2). Catalysed by phosphoglucomutase: pgcA (BaLi_c11020).
- D-Glucose => alpha-D-Glucose 6-phosphate. Protein N(pi)-phospho-L-histidine + D-Glucose <=> Protein histidine + alpha-D-Glucose 6-phosphate (R02738, EC 2.7.1.199). Catalysed by sugar PTS system EIIA component: ypqE (BaLi_c24470); glucose PTS system EIICBA or EIICB component: ptsG (BaLi_c16350).
- Salicin => Salicin 6-phosphate. Protein N(pi)-phospho-L-histidine + Salicin <=> Protein histidine + Salicin 6-phosphate (R04394, EC 2.7.1.-). Catalysed by sugar PTS system EIIA component: ypqE.
- Salicin 6-phosphate => beta-D-Glucose 6-phosphate. Salicin 6-phosphate + H2O <=> Salicyl alcohol + beta-D-Glucose 6-phosphate (R05134, EC 3.2.1.86). Catalysed by 6-phospho-beta-glucosidase: licH1 (BaLi_c03540), BaLi_c28640, licH2 (BaLi_c40950); 6-phospho-beta-glucosidase: bglC (BaLi_c04030), gmuD1 (BaLi_c26460), BaLi_c28580, gmuD2 (BaLi_c41640), BaLi_c41910, bglH (BaLi_c42060).
- Arbutin => Arbutin 6-phosphate. Protein N(pi)-phospho-L-histidine + Arbutin <=> Protein histidine + Arbutin 6-phosphate (R05132, EC 2.7.1.-). Catalysed by sugar PTS system EIIA component: ypqE.
- Arbutin 6-phosphate => beta-D-Glucose 6-phosphate. Arbutin 6-phosphate + H2O <=> Hydroquinone + beta-D-Glucose 6-phosphate (R05133, EC 3.2.1.86). Catalysed by 6-phospho-beta-glucosidase: licH1, BaLi_c28640, licH2; 6-phospho-beta-glucosidase: bglC, gmuD1, BaLi_c28580, gmuD2, BaLi_c41910, bglH.

The pathway described above: Glycolysis / Gluconeogenesis - Bacillus paralicheniformis
KEGG pathway blh00010
Class: Metabolism > Carbohydrate metabolism

Modules complete in this genome
- Glycolysis, core module involving three-carbon compounds (M00002)
- Gluconeogenesis, oxaloacetate => fructose-6P (M00003)
- Glycolysis (Embden-Meyerhof pathway), glucose => pyruvate (M00001)
- Pyruvate oxidation, pyruvate => acetyl-CoA (M00307)
